Nitrogen metabolism - Paenibacillus larvae
KEGG pathway plv00910
Organism: Paenibacillus larvae (Prokaryotes > Bacteria > Bacilli > Paenibacillus)
Genes are placed on KEGG's reference pathway by orthology. The organism may not use every step.
Class: Metabolism > Energy metabolism

Assimilatory nitrate reduction, nitrate => ammonia (module M00531, partly present)
1. Nitrate <=> Nitrite. Nitrite + Acceptor + H2O <=> Nitrate + Reduced acceptor (R00798, EC 1.7.99.-). Catalysed by nitrate reductase / nitrite oxidoreductase, alpha subunit: narG (ERIC2_c40590); nitrate reductase / nitrite oxidoreductase, beta subunit: narH1 (ERIC2_c12910), narH2 (ERIC2_c40580); nitrate reductase gamma subunit: narI1 (ERIC2_c12930), narI2 (ERIC2_c40560).
2. Nitrite => Ammonia. Ammonia + 2 H2O + 6 Oxidized ferredoxin <=> Nitrite + 6 Reduced ferredoxin + 6 H+ (R00790, EC 1.7.7.1). Catalysed by ferredoxin-nitrite reductase: nirA (ERIC2_c01410). Alternatively: Ammonia + 3 NAD+ + 2 H2O <=> Nitrite + 3 NADH + 3 H+ (R00787, EC 1.7.1.4). Catalysed by nitrite reductase [NAD(P)H] small subunit: nasE (ERIC2_c25390); nitrite reductase [NAD(P)H] large subunit: nasD (ERIC2_c25400). Alternatively: Ammonia + 3 NADP+ + 2 H2O <=> Nitrite + 3 NADPH + 3 H+ (R00789, EC 1.7.1.4). Catalysed by nitrite reductase [NAD(P)H] small subunit: nasE; nitrite reductase [NAD(P)H] large subunit: nasD.

Further reactions
- Nitrate => Nitrite. Nitrate + Hydroquinone <=> Nitrite + Quinone + H2O (R09497, EC 1.7.5.1). Catalysed by nitrate reductase / nitrite oxidoreductase, alpha subunit: narG; nitrate reductase / nitrite oxidoreductase, beta subunit: narH1, narH2; nitrate reductase gamma subunit: narI1, narI2.
- Carbamoyl phosphate => Carbamate. ATP + Carbamate <=> ADP + Carbamoyl phosphate (R01395, EC 2.7.2.2). Catalysed by carbamate kinase: arcC (ERIC2_c14860).
- Ammonia => L-Glutamine. ATP + L-Glutamate + Ammonia <=> ADP + Orthophosphate + L-Glutamine (R00253, EC 6.3.1.2). Catalysed by glutamine synthetase: glnA1 (ERIC2_c26100), glnA2 (ERIC2_c35080).
- L-Glutamate <=> Ammonia. L-Glutamate + NAD+ + H2O <=> 2-Oxoglutarate + Ammonia + NADH + H+ (R00243, EC 1.4.1.2). Catalysed by glutamate dehydrogenase: rocG1 (ERIC2_c13280), rocG2 (ERIC2_c22430).
- L-Glutamate <=> Ammonia. L-Glutamate + NADP+ + H2O <=> 2-Oxoglutarate + Ammonia + NADPH + H+ (R00248, EC 1.4.1.13). Catalysed by glutamate synthase (NADPH) large chain: gltA (ERIC2_c07830).
- L-Glutamine => L-Glutamate. 2 L-Glutamate + NADP+ <=> L-Glutamine + 2-Oxoglutarate + NADPH + H+ (R00114, EC 1.4.1.13). Catalysed by glutamate synthase (NADPH) large chain: gltA.
- CO2 => HCO3-. HCO3- + H+ <=> CO2 + H2O (R10092, EC 4.2.1.1). Catalysed by carbonic anhydrase: ytiB (ERIC2_c27290).
- Hydroxylamine => Ammonia. Ammonia + NAD+ + H2O <=> Hydroxylamine + NADH + H+ (R00143, EC 1.7.99.1). Catalysed by hydroxylamine reductase: hcp (ERIC2_c16670).
- 2-Nitropropane => Nitrite. Ethylnitronate + Oxygen + Reduced FMN <=> Acetaldehyde + Nitrite + FMN + H2O (R00025, EC 1.13.12.16). Catalysed by nitronate monooxygenase: ERIC2_c16660.

Other genes on the map
- narK (ERIC2_c40640): nitrite extrusion protein NarK [K02575]
